MapMan bin: Solute transport > carrier-mediated transport > CPA superfamily > CPA-2 family > proton:potassium cation antiporter (KEA)
Species: Triticum turgidum
Database: MapMan bin assignment (PLAZA 5.0)
Identifier: 24.2.8.2.2
Parent bin: Solute transport > carrier-mediated transport > CPA superfamily > CPA-2 family

Genes assigned to this bin (8):
TRITD7Av1G193330 TRITD4Bv1G183040 TRITD5Av1G013090 TRITD5Bv1G010700 TRITD2Av1G291250 TRITD2Bv1G260830 TRITD5Av1G237120 TRITD7Bv1G151610
